A KEGG organism pathway
Organism: Methanimicrococcus stummii (Prokaryotes > Archaea > Methanobacteriota > Methanimicrococcus)
Projected from a reference pathway through KEGG orthologs, so not all of it need apply to this organism.

Reaction sequence 1:
1. L-Aspartate => Iminoaspartate. L-Aspartate + NAD+ <=> Iminoaspartate + NADH + H+ (R07410, EC 1.4.1.21). Catalysed by aspartate dehydrogenase: nadX (MmiEs2_13580). Alternatively: L-Aspartate + NADP+ <=> Iminoaspartate + NADPH + H+ (R07407, EC 1.4.1.21). Catalysed by aspartate dehydrogenase: nadX.
2. Iminoaspartate => Quinolinate. Quinolinate + 2 H2O + Orthophosphate <=> Iminoaspartate + Glycerone phosphate (R04292, EC 2.5.1.72). Catalysed by quinolinate synthase: nadA (MmiEs2_13560).
3. Quinolinate => Nicotinate D-ribonucleotide. Nicotinate D-ribonucleotide + Diphosphate + CO2 <=> Quinolinate + 5-Phospho-alpha-D-ribose 1-diphosphate (R03348, EC 2.4.2.19). Catalysed by nicotinate-nucleotide pyrophosphorylase (carboxylating): nadC (MmiEs2_13590).
4. Nicotinate D-ribonucleotide <=> Deamino-NAD+. ATP + Nicotinate D-ribonucleotide <=> Diphosphate + Deamino-NAD+ (R03005, EC 2.7.7.1). Catalysed by nicotinamide-nucleotide adenylyltransferase: MmiEs2_08160; HTH-type transcriptional regulator, transcriptional repressor of NAD biosynthesis genes: nadR (MmiEs2_07340).
5. Deamino-NAD+ => NAD+. ATP + Deamino-NAD+ + Ammonia <=> AMP + Diphosphate + NAD+ (R00189, EC 6.3.1.5). Catalysed by NAD+ synthase: nadE (MmiEs2_10940).

Further reactions:
  Succinate semialdehyde => Succinate. Succinate semialdehyde + NAD+ + H2O <=> Succinate + NADH + H+ (R00713, EC 1.2.1.16). Catalysed by succinate-semialdehyde dehydrogenase / glutarate-semialdehyde dehydrogenase: betB (MmiEs2_06170).
  Succinate semialdehyde => Succinate. Succinate semialdehyde + NADP+ + H2O <=> Succinate + NADPH + H+ (R00714, EC 1.2.1.16, 1.2.1.79). Catalysed by succinate-semialdehyde dehydrogenase / glutarate-semialdehyde dehydrogenase: betB.
  Nicotinate D-ribonucleotide <=> Nicotinate. Nicotinate D-ribonucleotide + Diphosphate + ADP + Orthophosphate <=> Nicotinate + 5-Phospho-alpha-D-ribose 1-diphosphate + ATP + H2O + H+ (R01724, EC 6.3.4.21). Catalysed by nicotinate phosphoribosyltransferase: MmiEs2_06220.
  Nicotinamide D-ribonucleotide <=> NAD+. ATP + Nicotinamide D-ribonucleotide <=> Diphosphate + NAD+ (R00137, EC 2.7.7.1). Catalysed by nicotinamide-nucleotide adenylyltransferase: MmiEs2_08160; HTH-type transcriptional regulator, transcriptional repressor of NAD biosynthesis genes: nadR.
  NAD+ => NADP+. ATP + NAD+ <=> ADP + NADP+ (R00104, EC 2.7.1.23). Catalysed by NAD+ kinase: nadK (MmiEs2_05630).
  Nicotinamide-beta-riboside => Nicotinamide D-ribonucleotide. ATP + Nicotinamide-beta-riboside <=> ADP + Nicotinamide D-ribonucleotide (R02324, EC 2.7.1.22). Catalysed by HTH-type transcriptional regulator, transcriptional repressor of NAD biosynthesis genes: nadR.

Name of this pathway: Nicotinate and nicotinamide metabolism - Methanimicrococcus stummii
KEGG pathway mees00760
Class: Metabolism > Metabolism of cofactors and vitamins
